L-proline biosynthesis in Phaeovibrio sulfidiphilus

Class: Amino-acid biosynthesis. Proteins placed by automatic annotation (unreviewed entries).

Sub-pathway: L-glutamate 5-semialdehyde from L-glutamate
Step 1 of 2: glutamate 5-kinase (EC 2.7.2.11). Genes: proB (IHV25_01680, A0A8J7CCY6)
  L-glutamate + ATP = L-glutamyl 5-phosphate + ADP [RHEA:14877]
Step 2 of 2: glutamate-5-semialdehyde dehydrogenase (EC 1.2.1.41). Genes: proA (IHV25_05970, A0A8J6YZ35)
  L-glutamate 5-semialdehyde + phosphate + NADP(+) = L-glutamyl 5-phosphate + NADPH + H(+) [RHEA:19541]

Sub-pathway: L-proline from L-glutamate 5-semialdehyde
Step 1 of 1: pyrroline-5-carboxylate reductase (EC 1.5.1.2). Genes: proC (IHV25_05470, A0A8J6YVD6)
  L-proline + NAD(+) = (S)-1-pyrroline-5-carboxylate + NADH + 2 H(+) [RHEA:14105]
  L-proline + NADP(+) = (S)-1-pyrroline-5-carboxylate + NADPH + 2 H(+) [RHEA:14109]
